glycine betaine degradation

Organism: Oryza sativa japonica Nipponbare
Source: RiceCyc 3.0 (computationally predicted pathway/genome database)

Identifier: PWY-3661
Pathway class: Amines and Polyamines
Expected taxonomic range: Bacteria
Evidence: computational

Reactions in order:
1. L-homocysteine + glycine betaine => L-methionine + dimethylglycine (EC 2.1.1.5; 2.1.1.5-RXN)
   no enzyme is linked to this step in the database
2. dimethylglycine + H2O + an acceptor => a reduced acceptor + formaldehyde + sarcosine (EC 1.5.99.2; DIMETHYLGLYCINE-DEHYDROGENASE-RXN)
   no enzyme is linked to this step in the database
3. O2 + H2O + sarcosine => H2O2 + formaldehyde + glycine (EC 1.5.3.1; SARCOX-RXN)
   enzyme: sarcosine oxidase, encoded by LOC_Os12g35890.1 (LOC_OS12G35890.1), LOC_Os09g33900.1 (LOC_OS09G33900.1), LOC_Os09g32290.1 (LOC_OS09G32290.1), LOC_Os01g21380.1 (LOC_OS01G21380.1)
4. 5,10-methylene-THF + glycine + H2O => L-serine + tetrahydrofolate (EC 2.1.2.1; GLYOHMETRANS-RXN)
   enzyme: glycine hydroxymethyltransferase, encoded by LOC_Os05g35440.1 (LOC_OS05G35440.1), LOC_Os03g52840.1 (LOC_OS03G52840.1), LOC_Os01g65410.1 (LOC_OS01G65410.1), LOC_Os12g22030.1 (LOC_OS12G22030.1), LOC_Os11g26860.1 (LOC_OS11G26860.1)
   enzyme: serine C-palmitoyltransferase, encoded by LOC_Os01g70370.1 (LOC_OS01G70370.1), LOC_Os01g70380.1 (LOC_OS01G70380.1)
5. L-serine => pyruvate + ammonia (EC 4.3.1.17; 4.3.1.17-RXN)
   no enzyme is linked to this step in the database

Genes (11): LOC_Os12g35890.1, LOC_Os09g33900.1, LOC_Os09g32290.1, LOC_Os01g21380.1, LOC_Os05g35440.1, LOC_Os03g52840.1, LOC_Os01g65410.1, LOC_Os12g22030.1, LOC_Os01g70370.1, LOC_Os01g70380.1, LOC_Os11g26860.1
